Glycogen metabolism in Steinernema glaseri

Class: Glycan biosynthesis. Proteins placed by automatic annotation (unreviewed entries).

Other members. Genes: A0A1I7YF00, A0A1I7YP69
